A KEGG organism pathway
Organism: Pocillopora damicornis (lace coral) (Eukaryotes > Animals > other Eumetazoa > Cnidarians)
Projected from a reference pathway through KEGG orthologs, so not all of it need apply to this organism.

Reaction sequence 1
(1) sn-Glycerol 3-phosphate => 1-Acyl-sn-glycerol 3-phosphate. sn-Glycerol 3-phosphate + Acyl-CoA <=> 1-Acyl-sn-glycerol 3-phosphate + CoA (R00851, EC 2.3.1.15). Catalysed by glycerol-3-phosphate O-acyltransferase 1/2: 113681647; glycerol-3-phosphate O-acyltransferase 3/4: 113685477.
(2) 1-Acyl-sn-glycerol 3-phosphate => Phosphatidate. Phosphatidate + CoA <=> 1-Acyl-sn-glycerol 3-phosphate + Acyl-CoA (R02241, EC 2.3.1.51). Catalysed by lysophosphatidate acyltransferase: 113669095; lysocardiolipin and lysophospholipid acyltransferase: 113677554, 113677566; lysophospholipid acyltransferase 1/2: 113672264, 113672275, 113672331; lysophosphatidic acid acyltransferase / lysophosphatidylinositol acyltransferase: 113668586; lysophosphatidiate acyltransferase: 113673797.
(3) Phosphatidate => 1,2-Diacyl-sn-glycerol. Phosphatidate + H2O <=> 1,2-Diacyl-sn-glycerol + Orthophosphate (R02239, EC 3.1.3.4). Catalysed by phospholipid phosphatase: 113682921, 113682930, 113682947, 113678416; phosphatidate phosphatase LPIN: 113677343; diacylglycerol diphosphate phosphatase / phosphatidate phosphatase: 113667486.
(4) 1,2-Diacyl-sn-glycerol => Triacylglycerol. Triacylglycerol + CoA <=> 1,2-Diacyl-sn-glycerol + Acyl-CoA (R02251, EC 2.3.1.20). Catalysed by diacylglycerol O-acyltransferase 1: 113667048.

Reaction sequence 2
(1) Triacylglycerol => 1,2-Diacyl-sn-glycerol. Triacylglycerol + H2O <=> 1,2-Diacyl-sn-glycerol + Fatty acid (R02250, EC 3.1.1.3). Catalysed by pancreatic triacylglycerol lipase: 113678363, 113680693; pancreatic lipase-related protein 1: 113679515; patatin-like phospholipase domain-containing protein 2: 113669342.
(2) 1,2-Diacyl-sn-glycerol => 1-Acylglycerol. 1,2-Diacyl-sn-glycerol + H2O <=> 1-Acylglycerol + Fatty acid (R02687, EC 3.1.1.3). Catalysed by pancreatic triacylglycerol lipase: 113678363, 113680693; pancreatic lipase-related protein 1: 113679515; patatin-like phospholipase domain-containing protein 2: 113669342.
(3) 1-Acylglycerol => Glycerol. 1-Acylglycerol + H2O <=> Glycerol + Fatty acid (R01351, EC 3.1.1.23). Catalysed by acylglycerol lipase: 113686511, 113683699; abhydrolase domain-containing protein 16A: 113668191.

Further reactions
  Glycerol => sn-Glycerol 3-phosphate. ATP + Glycerol <=> ADP + sn-Glycerol 3-phosphate (R00847, EC 2.7.1.30). Catalysed by glycerol kinase: 113685086.
  1-Acylglycerol => 1-Acyl-sn-glycerol 3-phosphate. ATP + 1-Acylglycerol <=> ADP + 1-Acyl-sn-glycerol 3-phosphate (R02757, EC 2.7.1.94). Catalysed by acylglycerol kinase: 113678145.
  1-Acylglycerol => 1,2-Diacyl-sn-glycerol. Acyl-CoA + 1-Acylglycerol <=> CoA + 1,2-Diacyl-sn-glycerol (R03755, EC 2.3.1.22). Catalysed by 2-acylglycerol O-acyltransferase 2: 113673846.
  1,2-Diacyl-sn-glycerol => Phosphatidate. ATP + 1,2-Diacyl-sn-glycerol <=> ADP + Phosphatidate (R02240, EC 2.7.1.107). Catalysed by diacylglycerol kinase (ATP): 113674682, 113671058, 113672680, 113668769, 113675283.
  1-Acylglycerol => 1,2-Diacyl-sn-glycerol. 2,3-Dehydroacyl-CoA + 1-Acylglycerol <=> CoA + 1,2-Diacyl-sn-glycerol (R03756, EC 2.3.1.22). Catalysed by 2-acylglycerol O-acyltransferase 2: 113673846.
  D-Glyceraldehyde <=> D-Glycerate. D-Glyceraldehyde + NAD+ + H2O <=> D-Glycerate + NADH + H+ (R01752, EC 1.2.1.3). Catalysed by aldehyde dehydrogenase (NAD+): 113684511, 113665085, 113677271; aldehyde dehydrogenase family 9 member A1: 113684365; aldehyde dehydrogenase family 7 member A1: 113675597.
  D-Glycerate => 2-Phospho-D-glycerate. D-Glycerate + ATP <=> 2-Phospho-D-glycerate + ADP (R08572, EC 2.7.1.165). Catalysed by glycerate 2-kinase: 113677920.
  Glycerol <=> D-Glyceraldehyde. Glycerol + NADP+ <=> D-Glyceraldehyde + NADPH + H+ (R01041, EC 1.1.1.2). Catalysed by alcohol dehydrogenase (NADP+): 113666755, 113678337.

Name of this pathway: Glycerolipid metabolism - Pocillopora damicornis (lace coral)
KEGG pathway pdam00561
Class: Metabolism > Lipid metabolism

Modules complete in this genome
  Acylglycerol degradation (M00098)
  Triacylglycerol biosynthesis (M00089)
